# Vesicle trafficking > endocytic trafficking > Retromer-mediated protein recycling > Retromer complex > component VPS26c

Organism: Anthoceros agrestis
Source: MapMan bin assignment (PLAZA 5.0)

Genes assigned to this bin (2):
- AagrBONN_evm.TU.Sc2ySwM_228.5103
- AagrBONN_evm.TU.Sc2ySwM_344.2286

Identifier: 22.4.2.1.4
Parent bin: Vesicle trafficking > endocytic trafficking > Retromer-mediated protein recycling > Retromer complex
